MapMan bin: Carbohydrate metabolism > nucleotide sugar biosynthesis
Species: Digitaria exilis
Database: MapMan bin assignment (PLAZA 5.0)
Identifier: 3.13
Parent bin: Carbohydrate metabolism
Child terms with annotated genes: Carbohydrate metabolism > nucleotide sugar biosynthesis > GDP-D-mannose biosynthesis (8); Carbohydrate metabolism > nucleotide sugar biosynthesis > GDP-L-fucose biosynthesis (9); Carbohydrate metabolism > nucleotide sugar biosynthesis > UDP-D-glucuronic acid biosynthesis (13); Carbohydrate metabolism > nucleotide sugar biosynthesis > UDP-D-galacturonic acid biosynthesis (6); Carbohydrate metabolism > nucleotide sugar biosynthesis > UDP-D-xylose biosynthesis (18); Carbohydrate metabolism > nucleotide sugar biosynthesis > nucleotide rhamnose biosynthesis (7); Carbohydrate metabolism > nucleotide sugar biosynthesis > UDP-L-arabinose biosynthesis (19); Carbohydrate metabolism > nucleotide sugar biosynthesis > UDP-D-glucose 4-epimerase (9); Carbohydrate metabolism > nucleotide sugar biosynthesis > UDP-N-acetylglucosamine biosynthesis (14)

Carbohydrate metabolism > nucleotide sugar biosynthesis > GDP-D-mannose biosynthesis (8):
- Dexi9A01G0043490
- Dexi9A01G0040140
- Dexi5B01G0032560
- Dexi9B01G0039250
- Dexi5A01G0032420
- Dexi9B01G0042740
- Dexi3B01G0009370
- Dexi3A01G0009250

Carbohydrate metabolism > nucleotide sugar biosynthesis > GDP-L-fucose biosynthesis (9):
Dexi4A01G0002510, Dexi4A01G0019410, Dexi4A01G0019420, Dexi4B01G0002720, Dexi4B01G0018880, Dexi4B01G0018890, Dexi9A01G0049220, DexiUA01G0026160, DexiUA01G0026170

Carbohydrate metabolism > nucleotide sugar biosynthesis > UDP-D-glucuronic acid biosynthesis (13):
Dexi1B01G0004810, Dexi2A01G0000770, Dexi2A01G0037120, Dexi2B01G0000730, Dexi2B01G0036110, Dexi4A01G0015390, Dexi4A01G0022570, Dexi9A01G0008140, Dexi9B01G0007700, Dexi9B01G0011780, DexiUA01G0003860, DexiUA01G0004890, DexiUA01G0010520

Carbohydrate metabolism > nucleotide sugar biosynthesis > UDP-D-galacturonic acid biosynthesis (6):
Dexi1B01G0028690, Dexi2B01G0020890, Dexi4A01G0006450, Dexi4B01G0004350, Dexi7A01G0018300, Dexi9B01G0040420

Carbohydrate metabolism > nucleotide sugar biosynthesis > UDP-D-xylose biosynthesis (18):
Dexi2A01G0036710, Dexi2B01G0035340, Dexi3B01G0026920, Dexi5A01G0014570, Dexi5A01G0014580, Dexi5A01G0031880, Dexi5A01G0031890, Dexi5A01G0040110, Dexi5B01G0014790, Dexi5B01G0032090, Dexi5B01G0032100, Dexi5B01G0039790, Dexi9A01G0039410, Dexi9A01G0039640, Dexi9B01G0038390, Dexi9B01G0038650, DexiUA01G0011710, DexiUA01G0021610

Carbohydrate metabolism > nucleotide sugar biosynthesis > nucleotide rhamnose biosynthesis (7):
Dexi3B01G0006740, Dexi3A01G0006770, Dexi1B01G0022250, Dexi9A01G0039630, Dexi1A01G0010140, Dexi1A01G0023260, Dexi9B01G0038640

Carbohydrate metabolism > nucleotide sugar biosynthesis > UDP-L-arabinose biosynthesis (19):
- Dexi2B01G0031480
- Dexi9A01G0026000
- Dexi7A01G0021750
- Dexi9B01G0037070
- Dexi4B01G0022130
- Dexi9A01G0025660
- DexiUA01G0018260
- Dexi4A01G0022670
- Dexi7A01G0018990
- Dexi9B01G0011510
- Dexi7B01G0019790
- Dexi2B01G0002510
- Dexi2A01G0002690
- Dexi9A01G0038140
- Dexi7B01G0022400
- Dexi9A01G0025750
- Dexi1A01G0003890
- Dexi2A01G0032690
- Dexi9A01G0016730

Carbohydrate metabolism > nucleotide sugar biosynthesis > UDP-D-glucose 4-epimerase (9):
Dexi2A01G0015080, Dexi2A01G0023870, Dexi2B01G0014080, Dexi2B01G0022500, Dexi3A01G0014430, Dexi3B01G0014640, Dexi6A01G0012060, Dexi6B01G0010280, DexiUA01G0003120

Carbohydrate metabolism > nucleotide sugar biosynthesis > UDP-N-acetylglucosamine biosynthesis (14):
- Dexi1A01G0025460
- Dexi2B01G0002720
- Dexi3A01G0001810
- Dexi3B01G0001820
- Dexi5A01G0001780
- Dexi5B01G0001820
- Dexi6A01G0002700
- Dexi6A01G0007550
- Dexi6B01G0002610
- Dexi7A01G0018630
- Dexi7B01G0019390
- Dexi8A01G0001860
- Dexi8B01G0001730
- DexiUA01G0011910
